Organism: Fusarium tjaetaba. Proteins placed by automatic annotation (unreviewed entries).

Sub-pathway: L-alpha-aminoadipate from 2-oxoglutarate
Step 1 of 5: homocitrate synthase (EC 2.3.3.14). Genes: FTJAE_9063 (A0A8H5R4D0), FTJAE_3340 (A0A8H5RYG3)
  acetyl-CoA + 2-oxoglutarate + H2O = (2R)-homocitrate + CoA + H(+) [RHEA:12929]
Step 3 of 5: homoaconitate hydratase (EC 4.2.1.36). Genes: FTJAE_1989 (A0A8H5W6F8)
  (2R,3S)-homoisocitrate = cis-homoaconitate + H2O [RHEA:15485]

Sub-pathway: L-lysine from L-alpha-aminoadipate (fungal route)
Step 1 of 3: L-aminoadipate-semialdehyde dehydrogenase (EC 1.2.1.31); L-2-aminoadipate reductase (EC 1.2.1.95). Genes: FTJAE_602 (A0A8H5SG03)
  (S)-2-amino-6-oxohexanoate + NAD(+) + H2O = L-2-aminoadipate + NADH + 2 H(+) [RHEA:12308]
  (S)-2-amino-6-oxohexanoate + AMP + diphosphate + NADP(+) = L-2-aminoadipate + NADPH + ATP + H(+) [RHEA:46936]
  (S)-2-amino-6-oxohexanoate + NADP(+) + H2O = L-2-aminoadipate + NADPH + 2 H(+) [RHEA:12304]
Step 3 of 3: saccharopine dehydrogenase (NAD(+), L-lysine-forming) (EC 1.5.1.7). Genes: FTJAE_6072 (A0A8H5RKG2)
  L-saccharopine + NAD(+) + H2O = L-lysine + 2-oxoglutarate + NADH + H(+) [RHEA:12440]

Pathway: L-lysine biosynthesis via AAA pathway (amino-acid biosynthesis) in Fusarium tjaetaba.
